A KEGG organism pathway
Organism: Brassica oleracea (wild cabbage) (Eukaryotes > Plants > Eudicots > Mustard family)
Genes are placed on KEGG's reference pathway by orthology. The organism may not use every step.

[Genes]
  106300016: putative 1-phosphatidylinositol-3-phosphate 5-kinase FAB1D [K00921; EC 2.7.1.150]
  106300099: putative 1-phosphatidylinositol-3-phosphate 5-kinase FAB1C isoform X1 [K00921; EC 2.7.1.150]
  106303808: 1-phosphatidylinositol-3-phosphate 5-kinase FAB1A isoform X1 [K00921; EC 2.7.1.150]
  106317226: 1-phosphatidylinositol-3-phosphate 5-kinase FAB1B [K00921; EC 2.7.1.150]
  106327004: putative 1-phosphatidylinositol-3-phosphate 5-kinase FAB1C [K00921; EC 2.7.1.150]
  106334573: 1-phosphatidylinositol-3-phosphate 5-kinase FAB1B [K00921; EC 2.7.1.150]
  106301663: triacylglycerol lipase 1 [K01052; EC 3.1.1.13]
  106300150: palmitoyl-protein thioesterase 3 [K01074; EC 3.1.2.22]
  106304303: LOW QUALITY PROTEIN: palmitoyl-protein thioesterase 1 [K01074; EC 3.1.2.22]
  106304667: palmitoyl-protein thioesterase 1-like [K01074; EC 3.1.2.22]
  106310802: palmitoyl-protein thioesterase 1-like isoform X1 [K01074; EC 3.1.2.22]
  106316853: palmitoyl-protein thioesterase 3-like isoform X1 [K01074; EC 3.1.2.22]
  106342441: palmitoyl-protein thioesterase 1-like [K01074; EC 3.1.2.22]
  106344444: palmitoyl-protein thioesterase 3-like [K01074; EC 3.1.2.22]
  106321772: alpha-N-acetylglucosaminidase [K01205; EC 3.2.1.50]
  106299976: alpha-L-fucosidase 3 [K01206; EC 3.2.1.51]
  106342473: alpha-L-fucosidase 1 [K01206; EC 3.2.1.51]
  106301345: cathepsin B-like [K01363; EC 3.4.22.1]
  106313065: cathepsin B [K01363; EC 3.4.22.1]
  106337829: cathepsin B-like [K01363; EC 3.4.22.1]
  106319139: thiol protease aleurain [K01366; EC 3.4.22.16]
  106327677: thiol protease aleurain-like [K01366; EC 3.4.22.16]
  106329729: thiol protease aleurain-like [K01366; EC 3.4.22.16]
  106308848: vacuolar-processing enzyme gamma-isozyme [K01369; EC 3.4.22.34]
  106312010: vacuolar-processing enzyme alpha-isozyme isoform X1 [K01369; EC 3.4.22.34]
  106312995: vacuolar-processing enzyme beta-isozyme-like [K01369; EC 3.4.22.34]
  106321575: vacuolar-processing enzyme delta-isozyme-like [K01369; EC 3.4.22.34]
  106337497: LOW QUALITY PROTEIN: vacuolar-processing enzyme beta-isozyme-like [K01369; EC 3.4.22.34]
  106343242: vacuolar-processing enzyme delta-isozyme isoform X1 [K01369; EC 3.4.22.34]
  106301435: cysteine proteinase RD19a [K01373; EC 3.4.22.41]
  106304421: cysteine proteinase RD19a [K01373; EC 3.4.22.41]
  106310504: probable cysteine proteinase A494 [K01373; EC 3.4.22.41]
  106311642: cysteine proteinase RD19a-like [K01373; EC 3.4.22.41]
  106336114: cysteine proteinase RD19a-like [K01373; EC 3.4.22.41]
  106342545: probable cysteine proteinase A494 [K01373; EC 3.4.22.41]
  106309133: cardosin-F-like [K01379; EC 3.4.23.5]
  106310830: aspartic proteinase A3 [K01379; EC 3.4.23.5]
  106329651: cardosin-F-like [K01379; EC 3.4.23.5]
  106329655: aspartic proteinase oryzasin-1-like [K01379; EC 3.4.23.5]
  106333596: procardosin-B-like [K01379; EC 3.4.23.5]
  106306661: probable isoaspartyl peptidase/L-asparaginase 3 [K01444; EC 3.5.1.26]
  106331277: V-type proton ATPase subunit H-like isoform X1 [K02144]
  106300805: V-type proton ATPase catalytic subunit A-like [K02145; EC 7.1.2.2]
  106327423: V-type proton ATPase catalytic subunit A-like [K02145; EC 7.1.2.2]
  106295185: V-type proton ATPase subunit B3-like [K02147]
  106301014: V-type proton ATPase subunit B1 [K02147]
  106306520: V-type proton ATPase subunit B3 [K02147]
  106309587: V-type proton ATPase subunit B3-like [K02147]
  106312480: V-type proton ATPase subunit C [K02148]
  106317905: V-type proton ATPase subunit F [K02151]
  106303787: V-type proton ATPase subunit G2 [K02152]
  106306382: V-type proton ATPase subunit e2-like [K02153]
  106310136: V-type proton ATPase subunit e2-like [K02153]
  106325111: V-type proton ATPase subunit e1 [K02153]
  106304405: V-type proton ATPase subunit a3-like isoform X1 [K02154]
  106328209: V-type proton ATPase subunit a1-like [K02154]
  106335356: V-type proton ATPase subunit a3 [K02154]
  106342433: V-type proton ATPase subunit a2 isoform X1 [K02154]
  106342748: V-type proton ATPase subunit a1-like [K02154]
  106342816: V-type proton ATPase subunit a1 [K02154]
  106301487: V-type proton ATPase subunit c1 [K02155]
  106303810: V-type proton ATPase subunit c2-like [K02155]
  106306098: V-type proton ATPase subunit c1-like [K02155]
  106307999: V-type proton ATPase subunit c2-like [K02155]
  106314884: V-type proton ATPase subunit c1 [K02155]
  106325502: V-type proton ATPase 16 kDa proteolipid subunit-like [K02155]
  106294532: clathrin heavy chain 1 [K04646]
  106331278: clathrin heavy chain 1-like [K04646]
  106334423: clathrin heavy chain 2 [K04646]
  106334522: clathrin heavy chain 1-like [K04646]
  106343989: clathrin heavy chain 2-like [K04646]
  106300435: chloride channel protein CLC-a [K05016]
  106306235: chloride channel protein CLC-b [K05016]
  106306935: chloride channel protein CLC-d isoform X1 [K05016]
  106312099: putative chloride channel-like protein CLC-g [K05016]
  106327482: chloride channel protein CLC-c [K05016]
  106335501: chloride channel protein CLC-c-like [K05016]
  106342703: chloride channel protein CLC-a [K05016]
  106294641: serine/threonine-protein kinase TOR isoform X1 [K07203; EC 2.7.11.1]
  106300015: serine/threonine-protein kinase TOR [K07203; EC 2.7.11.1]
  106295093: regulatory-associated protein of TOR 1-like [K07204]
  106334949: regulatory-associated protein of TOR 1 [K07204]
  106298434: ras-related protein RABG3d [K07897; EC 3.6.5.2]
  106300864: ras-related protein RABG3d-like [K07897; EC 3.6.5.2]
  106302296: ras-related protein RABG3e-like [K07897; EC 3.6.5.2]
  106308145: ras-related protein RABG3b [K07897; EC 3.6.5.2]
  106310177: ras-related protein RABG2-like isoform X1 [K07897; EC 3.6.5.2]
  106312479: ras-related protein RABG3e [K07897; EC 3.6.5.2]
  106321647: ras-related protein RABG3c-like isoform X1 [K07897; EC 3.6.5.2]
  106323513: ras-related protein RABG3f-like [K07897; EC 3.6.5.2]
  106328285: ras-related protein RABG3d-like [K07897; EC 3.6.5.2]
  106331425: ras-related protein RABG3f-like [K07897; EC 3.6.5.2]
  106331537: ras-related protein RABG3a [K07897; EC 3.6.5.2]
  106340096: ras-related protein RABG2-like [K07897; EC 3.6.5.2]
  106343309: ras-related protein RABG3f [K07897; EC 3.6.5.2]
  106306153: ADP-ribosylation factor-like protein 8A [K07955]
  106307538: ADP-ribosylation factor-like protein 8 isoform X1 [K07955]
  106318950: ADP-ribosylation factor-like protein 8A [K07955]
  106325423: LOW QUALITY PROTEIN: ADP-ribosylation factor-like protein 8A [K07955]
  106334295: ADP-ribosylation factor-like protein 8A [K07955]
  106339470: ADP-ribosylation factor-like protein 8B [K07955]
  106311075: protein LST8 homolog isoform X1 [K08266]
  106320136: protein LST8 homolog [K08266]
  106318847: SNAP25 homologous protein SNAP33-like [K08509]
  106296776: vesicle-associated membrane protein 727-like [K08515]
  106307791: vesicle-associated membrane protein 727 [K08515]
  106310630: vesicle-associated membrane protein 721 [K08515]
  106312524: vesicle-associated membrane protein 721-like [K08515]
  106315863: vesicle-associated membrane protein 713 [K08515]
  106320398: vesicle-associated membrane protein 711 [K08515]
  106324455: vesicle-associated membrane protein 724 [K08515]
  106324677: vesicle-associated membrane protein 714 [K08515]
  106328663: vesicle-associated membrane protein 722-like [K08515]
  106333351: putative vesicle-associated membrane protein 726 isoform X1 [K08515]
  106336121: vesicle-associated membrane protein 714-like [K08515]
  106336817: vesicle-associated membrane protein 727-like [K08515]
  106340455: putative vesicle-associated membrane protein 726 [K08515]
  106340516: vesicle-associated membrane protein 725-like [K08515]
  106340591: vesicle-associated membrane protein 722-like [K08515]
  106341350: vesicle-associated membrane protein 711 [K08515]
  106342337: vesicle-associated membrane protein 722 [K08515]
  106343797: vesicle-associated membrane protein 721-like [K08515]
  106304446: heparan-alpha-glucosaminide N-acetyltransferase [K10532; EC 2.3.1.78]
  106322966: heparan-alpha-glucosaminide N-acetyltransferase isoform X1 [K10532; EC 2.3.1.78]
  106335652: telomere length regulation protein TEL2 homolog [K11137]
  106311183: AP-2 complex subunit alpha-2-like [K11824]
  106318503: AP-2 complex subunit alpha-2 isoform X1 [K11824]
  106303679: AP-2 complex subunit mu-like [K11826]
  106313386: AP-2 complex subunit mu-like [K11826]
  106322520: AP-2 complex subunit mu [K11826]
  106296602: AP-2 complex subunit sigma [K11827]
  106315864: AP-2 complex subunit sigma-like [K11827]
  106296590: beta-galactosidase 17 isoform X1 [K12309; EC 3.2.1.23]
  106342243: beta-galactosidase 2 [K12309; EC 3.2.1.23]
  106332583: uncharacterized protein LOC106332583 [K12311; EC 3.2.1.24]
  106296416: beta-hexosaminidase 3 [K12373; EC 3.2.1.52]
  106312424: beta-hexosaminidase 2 [K12373; EC 3.2.1.52]
  106336787: beta-hexosaminidase 1 [K12373; EC 3.2.1.52]
  106301968: prosaposin-like [K12382]
  106310369: prosaposin-like [K12382]
  106313728: prosaposin-like [K12382]
  106315380: prosaposin-like [K12382]
  106322050: prosaposin-like [K12382]
  106329850: prosaposin-like [K12382]
  106292177: cystinosin homolog [K12386]
  106339488: cystinosin homolog [K12386]
  106339506: cystinosin homolog [K12386]
  106295399: AP-1 complex subunit gamma-1 isoform X1 [K12391]
  106305973: AP-1 complex subunit gamma-1-like [K12391]
  106336320: LOW QUALITY PROTEIN: AP-1 complex subunit gamma-2 [K12391]
  106306414: beta-adaptin-like protein C [K12392]
  106318396: beta-adaptin-like protein B [K12392]
  106307948: AP-1 complex subunit mu-2 [K12393]
  106312796: AP-1 complex subunit mu-2-like [K12393]
  106343583: AP-1 complex subunit mu-2-like [K12393]
  106303788: AP-1 complex subunit sigma-1 [K12394]
  106304748: LOW QUALITY PROTEIN: AP-1 complex subunit sigma-1 [K12394]
  106295098: AP-3 complex subunit delta [K12396]
  106312152: AP3-complex subunit beta-A [K12397]
  106315516: AP-3 complex subunit mu [K12398]
  106303852: AP-3 complex subunit sigma [K12399]
  106310089: LOW QUALITY PROTEIN: AP-3 complex subunit sigma [K12399]
  106294710: AP-4 complex subunit epsilon [K12400]
  106294808: AP-4 complex subunit epsilon-like [K12400]
  106305936: AP-4 complex subunit mu-like [K12402]
  106307148: AP-4 complex subunit mu [K12402]
  106307507: AP-4 complex subunit mu-like [K12402]
  106303926: AP-4 complex subunit sigma [K12403]
  106316509: AP-4 complex subunit sigma [K12403]
  106293483: amino acid transporter ANT1-like [K14209]
  106303511: amino acid transporter ANTL2 [K14209]
  106326996: amino acid transporter ANTL3 [K14209]
  106328119: amino acid transporter ANT1 [K14209]
  106332811: amino acid transporter ANTL1 [K14209]
  106301925: purple acid phosphatase 4 [K14379; EC 3.1.3.2]
  106305846: purple acid phosphatase 7-like [K14379; EC 3.1.3.2]
  106305883: purple acid phosphatase 8 [K14379; EC 3.1.3.2]
  106305884: purple acid phosphatase 7-like [K14379; EC 3.1.3.2]
  106307792: purple acid phosphatase 3 [K14379; EC 3.1.3.2]
  106342777: purple acid phosphatase 17-like [K14379; EC 3.1.3.2]
  106343148: purple acid phosphatase 17 [K14379; EC 3.1.3.2]
  106305793: protein NRT1/ PTR FAMILY 8.3 [K14638]
  106313089: protein NRT1/ PTR FAMILY 8.4-like [K14638]
  106324613: protein NRT1/ PTR FAMILY 8.4-like [K14638]
  106316396: equilibrative nucleotide transporter 3-like [K15014]
  106306516: biogenesis of lysosome-related organelles complex 1 subunit 2-like [K16750]
  106313776: biogenesis of lysosome-related organelles complex 1 subunit 2-like [K16750]
  106308331: vacuolar protein sorting-associated protein 26B [K18466]
  106313070: vacuolar protein sorting-associated protein 26A [K18466]
  106324857: vacuolar protein sorting-associated protein 26A [K18466]
  106329089: vacuolar protein sorting-associated protein 29 [K18467]
  106336025: vacuolar protein sorting-associated protein 29-like [K18467]
  106300070: vacuolar protein sorting-associated protein 35B [K18468]
  106306800: vacuolar protein sorting-associated protein 35A [K18468]
  106311707: vacuolar protein sorting-associated protein 35C [K18468]
  106315084: AP-5 complex subunit beta-1 [K19022]
  106303159: spatacsin [K19026]
  106334451: zinc finger FYVE domain-containing protein 26 [K19027]
  106298565: uncharacterized protein LOC106298565 isoform X1 [K19525]
  106309798: uncharacterized protein LOC106309798 isoform X1 [K19525]
  106311470: uncharacterized protein LOC106311470 [K19525]
  106306193: vacuolar protein-sorting-associated protein 11 homolog [K20179]
  106335153: protein VACUOLELESS1 [K20180]
  106295055: vacuolar protein sorting-associated protein 18 homolog [K20181]
  106307149: vacuolar protein sorting-associated protein 18 homolog [K20181]
  106311676: vacuolar protein-sorting-associated protein 33 homolog [K20182]
  106306617: vam6/Vps39-like protein [K20183]
  106330973: vam6/Vps39-like protein [K20183]
  106295190: vacuolar protein sorting-associated protein 41 homolog [K20184]
  106328554: biogenesis of lysosome-related organelles complex 1 subunit 1 [K20185]
  106327533: TELO2-interacting protein 1 homolog isoform X1 [K20403]
  106295672: oxysterol-binding protein-related protein 1D [K20456]
  106306393: oxysterol-binding protein-related protein 2A isoform X1 [K20456]
  106319644: oxysterol-binding protein-related protein 1C isoform X1 [K20456]
  106335890: oxysterol-binding protein-related protein 2B isoform X1 [K20456]
  106335956: oxysterol-binding protein-related protein 1C isoform X1 [K20456]
  106336250: oxysterol-binding protein-related protein 2A isoform X1 [K20456]
  106304142: kxDL motif-containing protein 1 [K20818]
  106300676: metal transporter Nramp2 [K21398]
  106295295: phosphoinositide phosphatase SAC2 [K22913; EC 3.1.3.-]
  106295931: phosphoinositide phosphatase SAC5-like [K22913; EC 3.1.3.-]
  106306727: phosphoinositide phosphatase SAC1-like [K22913; EC 3.1.3.-]
  106307243: phosphoinositide phosphatase SAC5-like isoform X1 [K22913; EC 3.1.3.-]
  106308251: phosphoinositide phosphatase SAC5-like [K22913; EC 3.1.3.-]
  106309314: phosphoinositide phosphatase SAC5-like [K22913; EC 3.1.3.-]
  106312136: phosphoinositide phosphatase SAC1 [K22913; EC 3.1.3.-]
  106318828: phosphoinositide phosphatase SAC4-like [K22913; EC 3.1.3.-]
  106327630: phosphoinositide phosphatase SAC4-like isoform X1 [K22913; EC 3.1.3.-]
  106335256: phosphoinositide phosphatase SAC4 [K22913; EC 3.1.3.-]
  106341115: phosphoinositide phosphatase SAC2-like isoform X1 [K22913; EC 3.1.3.-]
  106339303: uncharacterized protein LOC106339303 [K24155]
  106318427: uncharacterized protein LOC106318427 [K24738]

The pathway described above: Lysosome - Brassica oleracea (wild cabbage)
KEGG pathway boe04142
Class: Cellular Processes > Transport and catabolism
